Organism: Carica papaya
Source: MapMan bin assignment (PLAZA 5.0)

Genes assigned to this bin (1):
- Cpa.g.sc48.127

MapMan bin: Protein biosynthesis > translation initiation > Pre-Initiation Complex (PIC) module > eIF3 mRNA-to-PIC binding complex > component eIF3a
Identifier: 17.4.1.3.1
Parent bin: Protein biosynthesis > translation initiation > Pre-Initiation Complex (PIC) module > eIF3 mRNA-to-PIC binding complex
